Fatty Acid Oxidation (SMP0373519)

Organism: Providencia stuartii ATCC 25827
Category: Metabolite Pathway / Metabolic
Propagated by homology from SMP0000781

Summary:
Fatty acid oxidation is also known as beta-oxidation. The fatty acid oxidation pathway converts fatty acids into acetyl-CoA under both anaerobic and aerobic conditions. Enzymes in this pathway can process short and long chain fatty acids, both starting the conversion of acyl-CoA to enoyl-CoA. The pathway continues in a cycle, each turn removing two carbon atoms from the input acyl-CoA to produce acetyl-CoA and NADH. Fatty acids are an important source of energy because they can be reduced due to their anhydrous properties. In addition, fatty acid oxidation yields more energy when compared to carbohydrates.

Proteins:
Enoyl-CoA Hydratase; Long-chain-fatty-acid--CoA ligase

Genes in the diagram:
PROSTU_00202, fadA, pcaF, fadB, fadJ

Compounds and other labels in the diagram:
(3S)-3-hydroxyacyl-CoA ; 3-Oxoadipyl-CoA; a 2,3,4- saturated fatty acid; a 2,3,4-saturated fatty acyl CoA ; a 3-oxoacyl-CoA ; Acetyl-CoA; Adenosine monophosphate; Adenosine triphosphate; an oxidized electron-transfer flavoprotein ; a trans-2-enoyl-CoA ; Coenzyme A; Hydrogen Ion; NAD; NADH; Protein; Pyrophosphate; Reduced electron-transfer flavoprotein; Water

Reactions among these elements:
1. a trans-2-enoyl-CoA  => Water + (3S)-3-hydroxyacyl-CoA ; enzyme: enoyl-CoA hydratase
2. (3S)-3-hydroxyacyl-CoA  + NAD => NADH + Hydrogen Ion + a 3-oxoacyl-CoA ; enzyme: enoyl-CoA hydratase
3. a 3-oxoacyl-CoA  + Coenzyme A => Acetyl-CoA + a 2,3,4-saturated fatty acyl CoA ; enzyme: acetyl-CoA C-acyltransferase